Organism: Brassica oleracea
Source: PlantRegMap
Method: promoter motif matches that lie in conserved elements or pass the FunTFBS conservation filter

Targets with a functional binding site (FunTFBS) (15):
LOC106292818, LOC106293112, LOC106298940, LOC106300774, LOC106312411, LOC106314154, LOC106315788, LOC106320159, LOC106327090, LOC106329005, LOC106329979, LOC106334812, LOC106341497, LOC106342456, TRNAR-CCU

Targets with a motif in a conserved element (241):
LOC106338998, LOC106317973, LOC106316659, TRNAR-CCG, LOC106316000, LOC106327013, LOC106332069, LOC106312257, LOC106315884, LOC106344611, LOC106340134, LOC106324221, LOC106342682, LOC106319850, LOC106337145, LOC106341029, LOC106306397, LOC106331841, LOC106304006, LOC106313819, LOC106319690, LOC106311937, LOC106332434, LOC106308287, LOC106301166,
LOC106307046, LOC106319609, LOC106307501, LOC106307335, LOC106330533, LOC106309707, LOC106326959, LOC106311719, LOC106344924, LOC106304631, LOC106310181, LOC106307257, LOC106340418, LOC106331112, LOC106339139, LOC106308192, LOC106336509, LOC106344957, LOC106339146, LOC106336526, LOC106341966, LOC106319737, LOC106297947, LOC106336273, LOC106300297,
LOC106305212, LOC106308346, LOC106342464, LOC106301948, LOC106336797, LOC106298202, LOC106293378, LOC106325667, LOC106329520, LOC106316674, LOC106330977, LOC106332966, LOC106328888, LOC106295769, LOC106339470, LOC106326900, LOC106335087, LOC106316625, LOC106306085, LOC106330854, LOC106340661, LOC106300744, LOC106320535, LOC106339304, LOC106319166,
LOC106336847, LOC106311485, LOC106301559, LOC106307318, LOC106295527, LOC106339702, LOC106318594, LOC106325374, LOC106292846, LOC106307607, LOC106293793, LOC106308155, TRNAS-GCU, LOC106310544, LOC106299646, LOC106300194, LOC106332646, LOC106317287, LOC106329563, LOC106320314, LOC106337435, LOC106298540, LOC106327290, LOC106334535, LOC106336586,
LOC106343574, LOC106323961, LOC106334136, LOC106308243, LOC106301270, LOC106310949, LOC106339385, LOC106335248, LOC106341327, LOC106335857, LOC106323745, LOC106330825, LOC106318821, LOC106338170, LOC106322949, LOC106326579, LOC106324585, LOC106295615, LOC106326735, LOC106318660, LOC106301591, LOC106328297, LOC106319131, LOC106325067, LOC106316621,
LOC106343843, LOC106308280, LOC106322797, LOC106318231, LOC106317981, LOC106331973, LOC106317718, TRNAY-GUA, LOC106326718, LOC106319782, LOC106333597, LOC106341048, LOC106318652, LOC106303859, LOC106305762, LOC106329853, LOC106323473, TRNAR-ACG, LOC106296541, LOC106294192, LOC106293405, LOC106334061, LOC106318653, LOC106334501, LOC106308443,
LOC106326421, LOC106309293, LOC106343983, LOC106305990, LOC106310195, LOC106335111, LOC106316020, LOC106342191, LOC106300660, LOC106325284, LOC106329539, LOC106318881, LOC106315852, LOC106325961, LOC106309771, LOC106301306, LOC106318990, LOC106306037, LOC106329706, LOC106323642, LOC106323411, LOC106293782, TRNAE-CUC, LOC106311536, LOC106314258,
LOC106342951, LOC106301357, TRNAQ-UUG, LOC106325721, LOC106302888, LOC106328803, LOC106328395, LOC106294227, LOC106327102, LOC106332556, LOC106329254, LOC106335186, LOC106324681, LOC106336107, LOC106327909, LOC106335370, LOC106292991, LOC106323121, LOC106320837, LOC106294569, LOC106307953, LOC106315824, LOC106336850, LOC106302182, LOC106331737,
LOC106343009, LOC106326863, LOC106334371, LOC106340543, LOC106304171, LOC106335856, LOC106304601, LOC106329457, LOC106334658, LOC106299271, LOC106304642, LOC106333961, LOC106340655, LOC106333475, LOC106292841, LOC106306786, LOC106336257, LOC106344253, LOC106335373, LOC106317900, LOC106319132, LOC106308318, LOC106331736, LOC106332577, LOC106309740,
LOC106334177, LOC106303698, LOC106336599, LOC106307748, LOC106314912, LOC106318595, LOC106336404, LOC106344168, LOC106339835, LOC106335306, LOC106331430, LOC106307410, LOC106328239, LOC106344997, LOC106315481, LOC106325898

Regulon: LOC106301238 targets
Product: transcription activator GLK1
